Organism: Hordeum vulgare
Source: MapMan bin assignment (PLAZA 5.0)

Genes assigned to this bin (1):
- Horvu_MOREX_3H01G369600

MapMan bin: Protein biosynthesis > organelle machinery > plastidial ribosome > small ribosomal subunit proteome > component psRPS20
Identifier: 17.7.2.2.20
Parent bin: Protein biosynthesis > organelle machinery > plastidial ribosome > small ribosomal subunit proteome
